# Protein homeostasis > proteolysis > metallopeptidase activities > FtsH endopeptidase activities > FtsH plastidial protease complexes > component FtsH1/2/5/6/8

Organism: Lonicera japonica
Source: MapMan bin assignment (PLAZA 5.0)

Genes assigned to this bin (5):
- Lj1A675G57
- Lj4A12T82
- Lj4A249T59
- Lj4A804T71
- Lj8A99T67

Identifier: 19.4.5.8.2.1
Parent bin: Protein homeostasis > proteolysis > metallopeptidase activities > FtsH endopeptidase activities > FtsH plastidial protease complexes
